Organism: Elsinoe ampelina. Proteins placed by automatic annotation (unreviewed entries).

Member: pyridoxal 5'-phosphate synthase (glutamine hydrolyzing) (EC 4.3.3.6). Genes: BDZ85DRAFT_205519 (A0A6A6G2V4)
  aldehydo-D-ribose 5-phosphate + D-glyceraldehyde 3-phosphate + L-glutamine = pyridoxal 5'-phosphate + L-glutamate + phosphate + 3 H2O + H(+) [RHEA:31507]

Pathway: pyridoxal 5'-phosphate biosynthesis (cofactor biosynthesis) in Elsinoe ampelina.
